# Pantothenate and CoA biosynthesis - Vreelandella alkaliphila
KEGG pathway halk00770
Organism: Vreelandella alkaliphila (Prokaryotes > Bacteria > other Gammaproteobacteria > Vreelandella)
Genes are placed on KEGG's reference pathway by orthology. The organism may not use every step.
Class: Metabolism > Metabolism of cofactors and vitamins

## Pantothenate biosynthesis, valine/L-aspartate => pantothenate (module M00119, complete in this genome)
Step 1: L-Valine <=> 3-Methyl-2-oxobutanoic acid. L-Valine + 2-Oxoglutarate <=> 3-Methyl-2-oxobutanoic acid + L-Glutamate (R01214, EC 2.6.1.42). Catalysed by branched-chain amino acid aminotransferase: CUU95_02755, CUU95_03175.
Step 2: 3-Methyl-2-oxobutanoic acid => 2-Dehydropantoate. 5,10-Methylenetetrahydrofolate + 3-Methyl-2-oxobutanoic acid + H2O <=> Tetrahydrofolate + 2-Dehydropantoate (R01226, EC 2.1.2.11). Catalysed by 3-methyl-2-oxobutanoate hydroxymethyltransferase: panB (CUU95_04150).
Step 3: 2-Dehydropantoate <=> (R)-Pantoate. (R)-Pantoate + NADP+ <=> 2-Dehydropantoate + NADPH + H+ (R02472, EC 1.1.1.169). Catalysed by 2-dehydropantoate 2-reductase: CUU95_14100.
Step 4: New starting compound: L-Aspartate => beta-Alanine. L-Aspartate <=> beta-Alanine + CO2 (R00489, EC 4.1.1.11). Catalysed by aspartate 1-decarboxylase: CUU95_04160.
Step 5: (R)-Pantoate + beta-Alanine => Pantothenate. ATP + (R)-Pantoate + beta-Alanine <=> AMP + Diphosphate + Pantothenate (R02473, EC 6.3.2.1). Catalysed by pantoate--beta-alanine ligase: CUU95_04155.

## Coenzyme A biosynthesis, pantothenate => CoA (module M00120, complete in this genome)
Step 1: Pantothenate => D-4'-Phosphopantothenate. ATP + Pantothenate <=> ADP + D-4'-Phosphopantothenate (R03018, EC 2.7.1.33). Catalysed by type III pantothenate kinase: CUU95_05065.
Step 2: D-4'-Phosphopantothenate => (R)-4'-Phosphopantothenoyl-L-cysteine. CTP + D-4'-Phosphopantothenate + L-Cysteine <=> CMP + Diphosphate + (R)-4'-Phosphopantothenoyl-L-cysteine (R04231, EC 6.3.2.5). Catalysed by phosphopantothenoylcysteine decarboxylase / phosphopantothenate---cysteine ligase: coaBC (CUU95_03485).
Step 3: (R)-4'-Phosphopantothenoyl-L-cysteine => Pantetheine 4'-phosphate. (R)-4'-Phosphopantothenoyl-L-cysteine <=> Pantetheine 4'-phosphate + CO2 (R03269, EC 4.1.1.36). Catalysed by phosphopantothenoylcysteine decarboxylase / phosphopantothenate---cysteine ligase: coaBC.
Step 4: Pantetheine 4'-phosphate <=> Dephospho-CoA. ATP + Pantetheine 4'-phosphate <=> Diphosphate + Dephospho-CoA (R03035, EC 2.7.7.3). Catalysed by pantetheine-phosphate adenylyltransferase: CUU95_09380.
Step 5: Dephospho-CoA => CoA. ATP + Dephospho-CoA <=> ADP + CoA (R00130, EC 2.7.1.24). Catalysed by dephospho-CoA kinase: CUU95_14915.

## Further reactions
* Pantetheine 4'-phosphate <=> Dephospho-CoA. Dephospho-CoA + H2O <=> Pantetheine 4'-phosphate + AMP (R03036, EC 3.6.1.9). Catalysed by nucleoside triphosphate diphosphatase: CUU95_13970.
* CoA + Apo-[acyl-carrier protein] => Acyl-carrier protein + Adenosine 3',5'-bisphosphate. CoA + Apo-[acyl-carrier protein] <=> Adenosine 3',5'-bisphosphate + Acyl-carrier protein (R01625, EC 2.7.8.7). Catalysed by holo-[acyl-carrier protein] synthase: CUU95_13945.
* Pyruvate => (S)-2-Acetolactate. (S)-2-Acetolactate + CO2 <=> 2 Pyruvate (R00226, EC 2.2.1.6). Catalysed by acetolactate synthase I/II/III large subunit: CUU95_07360, CUU95_08785, CUU95_09075; acetolactate synthase I/III small subunit: CUU95_09080.
* (S)-2-Acetolactate => (R)-2,3-Dihydroxy-3-methylbutanoate. (R)-2,3-Dihydroxy-3-methylbutanoate + NADP+ <=> (S)-2-Acetolactate + NADPH + H+ (R04439, EC 1.1.1.86). Catalysed by ketol-acid reductoisomerase: CUU95_09090.
* (R)-2,3-Dihydroxy-3-methylbutanoate => 3-Methyl-2-oxobutanoic acid. (R)-2,3-Dihydroxy-3-methylbutanoate <=> 3-Methyl-2-oxobutanoic acid + H2O (R04441, EC 4.2.1.9). Catalysed by dihydroxy-acid dehydratase: ilvD (CUU95_11720), CUU95_12325.
* 3-Ureidopropionate => beta-Alanine. 3-Ureidopropionate + H2O <=> beta-Alanine + CO2 + Ammonia (R00905, EC 3.5.1.6). Catalysed by beta-ureidopropionase / N-carbamoyl-L-amino-acid hydrolase: CUU95_07355, CUU95_08455.
* Pantetheine => Pantetheine 4'-phosphate. ATP + Pantetheine <=> ADP + Pantetheine 4'-phosphate (R02971, EC 2.7.1.33). Catalysed by type III pantothenate kinase: CUU95_05065.
* N-((R)-Pantothenoyl)-L-cysteine => (R)-4'-Phosphopantothenoyl-L-cysteine. ATP + N-((R)-Pantothenoyl)-L-cysteine <=> ADP + (R)-4'-Phosphopantothenoyl-L-cysteine (R04391, EC 2.7.1.33). Catalysed by type III pantothenate kinase: CUU95_05065.

## Modules complete in this genome
* Valine/isoleucine biosynthesis, pyruvate => valine / 2-oxobutanoate => isoleucine (M00019)
* Pantothenate biosynthesis, valine/L-aspartate => pantothenate (M00119)
* Coenzyme A biosynthesis, pantothenate => CoA (M00120)
